Glycosylphosphatidylinositol-anchor biosynthesis in Carassius auratus

Class: Glycolipid biosynthesis. Proteins placed by automatic annotation (unreviewed entries).

Member: phosphatidylinositol N-acetylglucosaminyltransferase (EC 2.4.1.198). Genes: LOC113053179 (A0A6P6KRH4), LOC113108689 (A0A6P6Q2T2), LOC113108728 (A0A6P6Q6M8)
  a 1,2-diacyl-sn-glycero-3-phospho-(1D-myo-inositol) + UDP-N-acetyl-alpha-D-glucosamine = a 6-(N-acetyl-alpha-D-glucosaminyl)-1-(1,2-diacyl-sn-glycero-3-phospho)-1D-myo-inositol + UDP + H(+) [RHEA:14789]
Other members. Genes: pigs (A0A6P6IU19), LOC113039173 (A0A6P6IZZ9), LOC113049165 (A0A6P6K4A6), LOC113050250 (A0A6P6K987), LOC113054114 (A0A6P6KSG0), LOC113056133 (A0A6P6L1N6), LOC113059187 (A0A6P6LFA2), pigh (A0A6P6LWV6), LOC113063377 (A0A6P6LYH0), pign (A0A6P6MBB5), pigw (A0A6P6MIZ0), pigm (A0A6P6ML28), LOC113070088 (A0A6P6MSL9), LOC113071010 (A0A6P6MU28), LOC113073465 (A0A6P6MZR9), LOC113074949 (A0A6P6N4W5), LOC113075278 (A0A6P6N638), LOC113075414 (A0A6P6N645), pigl (A0A6P6NBC4), LOC113080839 (A0A6P6NHS7), LOC113082593 (A0A6P6NN99), LOC113105076 (A0A6P6PMJ4), LOC113109704 (A0A6P6Q6Q1), LOC113110135 (A0A6P6QD15), LOC113111818 (A0A6P6QGJ3), LOC113116134 (A0A6P6R2V7), LOC113120896 (A0A6P6RMQ5), LOC113121137 (A0A6P6RQ74)
